A KEGG organism pathway
Organism: Sinirhodobacter sp. HNIBRBA609 (Prokaryotes > Bacteria > Alphaproteobacteria > Paenirhodobacter)
Derived from the reference map by orthology, which does not show that the pathway is active here.

Interactions and regulation (reference wiring, genes placed by orthology)
* Key: -> activation, -| inhibition, => induced expression, =| repressed expression, --- binding, -+- dissociation, ..> indirect effect, -/- lost interaction, ... state change.
* Orthophosphate is linked to the complex of pstB + pstA + pstC + O5O51_15530 [pstS] (relation type not given)
* Nitrate/Nitrite/Cyanate is linked to the complex of O5O51_00950 [nrtC] + O5O51_00945 [nrtB] + O5O51_00940 [nrtA]/O5O51_05450 [nrtA] (relation type not given)
* Orthophosphoric monoester is linked to the complex of phnC + phnE + phnD (relation type not given)
* Capsular polysaccharide is linked to the complex of O5O51_00085 [kpsM] + O5O51_00095 [kpsT]/O5O51_03455 [kpsT] + O5O51_00090 [kpsE]/O5O51_03460 [kpsE] (relation type not given)
* Octopine/Nopaline is linked to O5O51_05570 [occQ] (relation type not given)
* Spermidine/Putrescine is linked to the complex of O5O51_10450 [potA] + O5O51_10455 [potB] (relation type not given)
* Thiamine is linked to the complex of O5O51_02290 [thiQ] + O5O51_02295 [thiP] + thiB (relation type not given)
* Fe3+ is linked to the complex of O5O51_04270 [afuC] + O5O51_04070 [afuB] + O5O51_07020 [afuA] (relation type not given)
* Molybdate is linked to the complex of modC + modB + modA (relation type not given)
* L-Amino acid is linked to the complex of O5O51_02955 [aapP] + O5O51_02950 [aapM] + O5O51_02945 [aapQ] + O5O51_02940 [aapJ] (relation type not given)
* Lipoprotein is linked to the complex of O5O51_06000 [lolD] + O5O51_05995 [lolC_E_F] (relation type not given)
* Putrescine is linked to the complex of O5O51_00465 [potI]/O5O51_06605 [potI] + O5O51_00455 [potG]/O5O51_06615 [potG] + O5O51_00450 [potF]/O5O51_06620 [potF]/O5O51_10190 [potF] + O5O51_00460 [potH]/O5O51_06610 [potH] (relation type not given)
* L-Arginine/L-Ornithine is linked to the complex of O5O51_00215 [aotQ] + O5O51_00220 [aotM] + O5O51_00210 [aotJ] (relation type not given)
* Lipopolysaccharide is linked to the complex of lptB + lptG + lptF (relation type not given)
* Heme is linked to the complex of ccmA + ccmB + O5O51_07385 [ccmC] (relation type not given)
* Maltose/Maltodextrin is linked to ugpC/O5O51_05025 [malK] (relation type not given)
* Betaine/Choline/L-Proline is linked to the complex of choV/O5O51_11855 [proV] + choW/O5O51_11850 [proW] + choX/O5O51_11845 [proX] (relation type not given)
* Galactose oligosaccharide/Cyclomaltodextrin/Maltodextrin is linked to ugpC/O5O51_05025 [malK] (relation type not given)
* Hydroxyproline is linked to the complex of O5O51_10025 [lhpP] + O5O51_10030 [lhpM] + O5O51_10040 [lhpO] + O5O51_10035 [lhpN] (relation type not given)
* L-Lysine/L-Arginine/L-Ornithine is linked to the complex of O5O51_05560 [putative lysine/arginine/ornithine/histidine/octopine transport system ATP-binding protein] + O5O51_05565 [putative lysine/arginine/ornithine/histidine/octopine transport system substrate-binding protein] (relation type not given)
* L-Valine/L-Leucine/L-Isoleucine is linked to the complex of O5O51_03575 [livF] group (O5O51_03575 [livF], O5O51_07540 [livF], O5O51_11620 [livF], O5O51_14140 [livF], O5O51_14530 [livF]) + O5O51_03570 [livG] group (O5O51_03570 [livG], O5O51_11625 [livG], O5O51_14145 [livG], O5O51_14555 [livG]) + O5O51_03565 [livM] group (O5O51_03565 [livM], O5O51_07530 [livM], O5O51_14125 [livM], O5O51_14540 [livM]) + O5O51_03560 [livH] group (O5O51_03560 [livH], O5O51_07535 [livH], O5O51_11615 [livH], O5O51_14130 [livH], O5O51_14550 [livH]) + O5O51_03555 [livK] group (O5O51_03555 [livK], O5O51_07550 [livK], O5O51_11605 [livK], O5O51_14135 [livK], O5O51_14535 [livK]) (relation type not given)
* Melibiose/Raffinose/Isomaltotriose is linked to the complex of ugpC + O5O51_05020 [msmG] + O5O51_05015 [msmF] + O5O51_05010 [msmE] (relation type not given)
* Mannitol/D-Sorbitol is linked to ugpC/O5O51_05025 [malK] (relation type not given)
* Sucrose/Maltose/alpha,alpha-Trehalose is linked to the complex of O5O51_06430 [aglE] + ugpC + O5O51_06440 [aglG] + O5O51_06435 [aglF] (relation type not given)
* alpha,alpha-Trehalose/Maltose is linked to O5O51_05025 [malK] (relation type not given)
* Cellobiose is linked to ugpC (relation type not given)
* alpha-1,5-L-Arabinobiose/alpha-1,5-L-Arabinotriose/alpha-1,5-L-Arabinotetraose is linked to ugpC (relation type not given)
* Chitobiose is linked to ugpC (relation type not given)
* Phospholipid is linked to the complex of O5O51_08790 [mlaF] + O5O51_08785 [mlaE] + O5O51_14430 [mlaC] + mlaD (relation type not given)
* D-Glucose/D-Mannose is linked to the complex of ugpC + O5O51_15365 [gtsC] + O5O51_15370 [gtsB] + O5O51_15375 [gtsA] (relation type not given)
* Adenosine/Inosine/Uridine is linked to the complex of O5O51_03110 [bmpA]/O5O51_13185 [bmpA] + O5O51_03115 [nupC]/O5O51_13200 [nupC] + O5O51_03125 [nupA]/O5O51_13190 [nupA] + O5O51_03120 [nupB]/O5O51_13195 [nupB] (relation type not given)
* Zinc cation is linked to the complex of O5O51_05230 [znuC] + O5O51_05235 [znuB] + O5O51_05220 [znuA] (relation type not given)
* Fe2+/Manganese is linked to the complex of O5O51_10800 [sitB] + O5O51_10790 [sitD] + O5O51_10795 [sitC] + O5O51_10805 [sitA] (relation type not given)
* D-Xylose is linked to the complex of O5O51_00515 [xylG] + O5O51_00520 [xylH] + xylF (relation type not given)
* Biotin is linked to the complex of O5O51_11665 [bioN] + O5O51_11670 [bioM] + O5O51_11660 [bioY] (relation type not given)
* Biotin is linked to O5O51_11660 [bioY] (relation type not given)
* Glycerol is linked to the complex of O5O51_10310 [glpS] + O5O51_10295 [glpQ] + O5O51_10300 [glpP] + O5O51_10285 [glpV] + O5O51_10305 [glpT] (relation type not given)

Genes
* O5O51_00940: CmpA/NrtA family ABC transporter substrate-binding protein [K15576]
* O5O51_05450: CmpA/NrtA family ABC transporter substrate-binding protein [K15576]
* O5O51_00945: ABC transporter permease [K15577]
* O5O51_00950: ABC transporter ATP-binding protein [K15578; EC 7.3.2.4]
* modA (O5O51_02215): molybdate ABC transporter substrate-binding protein [K02020]
* modB (O5O51_02210): molybdate ABC transporter permease subunit [K02018]
* modC (O5O51_02205): molybdenum ABC transporter ATP-binding protein [K02017; EC 7.3.2.5]
* O5O51_07020: Fe(3+) ABC transporter substrate-binding protein [K02012]
* O5O51_04070: iron ABC transporter permease [K02011]
* O5O51_04270: ABC transporter ATP-binding protein [K02010; EC 7.2.2.7]
* thiB (O5O51_02300): thiamine ABC transporter substrate binding subunit [K02064]
* O5O51_02295: thiamine/thiamine pyrophosphate ABC transporter permease ThiP [K02063]
* O5O51_02290: ATP-binding cassette domain-containing protein [K02062; EC 7.6.2.15]
* O5O51_10455: ABC transporter permease [K11071]
* O5O51_10450: ABC transporter ATP-binding protein [K11072; EC 7.6.2.11]
* O5O51_00450: polyamine ABC transporter substrate-binding protein [K11073]
* O5O51_06620: polyamine ABC transporter substrate-binding protein [K11073]
* O5O51_10190: extracellular solute-binding protein [K11073]
* O5O51_00465: ABC transporter permease subunit [K11074]
* O5O51_06605: ABC transporter permease subunit [K11074]
* O5O51_00460: ABC transporter permease subunit [K11075]
* O5O51_06610: ABC transporter permease subunit [K11075]
* O5O51_00455: ABC transporter ATP-binding protein [K11076; EC 7.6.2.16]
* O5O51_06615: ABC transporter ATP-binding protein [K11076; EC 7.6.2.16]
* choX (O5O51_05850): choline ABC transporter substrate-binding protein [K02002]
* O5O51_11845: ABC transporter substrate-binding protein [K02002]
* choW (O5O51_05845): choline ABC transporter permease subunit [K02001]
* O5O51_11850: proline/glycine betaine ABC transporter permease [K02001]
* choV (O5O51_05840): choline ABC transporter ATP-binding protein [K02000; EC 7.6.2.9]
* O5O51_11855: glycine betaine/L-proline ABC transporter ATP-binding protein [K02000; EC 7.6.2.9]
* O5O51_05025: ABC transporter ATP-binding protein [K10111; EC 7.5.2.-]
* ugpC (O5O51_15360): sn-glycerol-3-phosphate ABC transporter ATP-binding protein UgpC [K10112; EC 7.5.2.-]
* O5O51_05010: ABC transporter substrate-binding protein [K10117]
* O5O51_05015: sugar ABC transporter permease [K10118]
* O5O51_05020: carbohydrate ABC transporter permease [K10119]
* O5O51_06430: ABC transporter substrate-binding protein [K10232]
* O5O51_06435: sugar ABC transporter permease [K10233]
* O5O51_06440: carbohydrate ABC transporter permease [K10234]
* ugpC (O5O51_06450): sn-glycerol-3-phosphate ABC transporter ATP-binding protein UgpC [K10235]
* O5O51_14430: ABC transporter substrate-binding protein [K07323]
* mlaD (O5O51_03920): outer membrane lipid asymmetry maintenance protein MlaD [K02067]
* O5O51_08785: ABC transporter permease [K02066]
* O5O51_08790: ATP-binding cassette domain-containing protein [K02065]
* O5O51_03110: BMP family ABC transporter substrate-binding protein [K07335]
* O5O51_13185: BMP family ABC transporter substrate-binding protein [K07335]
* O5O51_03120: ABC transporter permease [K23535]
* O5O51_13195: ABC transporter permease [K23535]
* O5O51_03115: ABC transporter permease [K23536]
* O5O51_13200: ABC transporter permease [K23536]
* O5O51_03125: ABC transporter ATP-binding protein [K23537]
* O5O51_13190: ABC transporter ATP-binding protein [K23537]
* O5O51_15375: ABC transporter substrate-binding protein [K17315]
* O5O51_15370: sugar ABC transporter permease [K17316]
* O5O51_15365: carbohydrate ABC transporter permease [K17317]
* xylF (O5O51_00525): D-xylose ABC transporter substrate-binding protein [K10543]
* O5O51_00520: sugar ABC transporter permease [K10544]
* O5O51_00515: ATP-binding cassette domain-containing protein [K10545; EC 7.5.2.10]
* O5O51_10285: ABC transporter substrate-binding protein [K17321]
* O5O51_10300: sugar ABC transporter permease [K17322]
* O5O51_10295: carbohydrate ABC transporter permease [K17323]
* O5O51_10310: ABC transporter ATP-binding protein [K17324]
* O5O51_10305: ABC transporter ATP-binding protein [K17325]
* O5O51_15530: substrate-binding domain-containing protein [K02040]
* pstC (O5O51_15535): phosphate ABC transporter permease subunit PstC [K02037]
* pstA (O5O51_15540): phosphate ABC transporter permease PstA [K02038]
* pstB (O5O51_15545): phosphate ABC transporter ATP-binding protein PstB [K02036; EC 7.3.2.1]
* phnD (O5O51_00355): phosphonate ABC transporter substrate-binding protein [K02044]
* phnE (O5O51_00360): phosphonate ABC transporter, permease protein PhnE [K02042]
* phnE (O5O51_00365): phosphonate ABC transporter, permease protein PhnE [K02042]
* phnC (O5O51_00350): phosphonate ABC transporter ATP-binding protein [K02041; EC 7.3.2.2]
* O5O51_05570: ABC transporter permease subunit [K10020]
* O5O51_02940: amino acid ABC transporter substrate-binding protein [K09969]
* O5O51_02945: ABC transporter permease subunit [K09970]
* O5O51_02950: amino acid ABC transporter permease [K09971]
* O5O51_02955: amino acid ABC transporter ATP-binding protein [K09972; EC 7.4.2.1]
* O5O51_00210: transporter substrate-binding domain-containing protein [K10022]
* O5O51_00220: ABC transporter permease [K10023]
* O5O51_00215: ABC transporter permease subunit [K10024]
* O5O51_05565: transporter substrate-binding domain-containing protein [K23055]
* O5O51_05560: amino acid ABC transporter ATP-binding protein [K23058; EC 7.4.2.1]
* O5O51_10025: transporter substrate-binding domain-containing protein [K23061]
* O5O51_10030: amino acid ABC transporter permease [K23062]
* O5O51_10035: amino acid ABC transporter permease [K23063]
* O5O51_10040: amino acid ABC transporter ATP-binding protein [K23064; EC 7.4.2.1]
* O5O51_03555: ABC transporter substrate-binding protein [K01999]
* O5O51_07550: ABC transporter substrate-binding protein [K01999]
* O5O51_11605: ABC transporter substrate-binding protein [K01999]
* O5O51_14135: ABC transporter substrate-binding protein [K01999]
* O5O51_14535: ABC transporter substrate-binding protein [K01999]
* O5O51_03560: branched-chain amino acid ABC transporter permease [K01997]
* O5O51_07535: branched-chain amino acid ABC transporter permease [K01997]
* O5O51_11615: branched-chain amino acid ABC transporter permease [K01997]
* O5O51_14130: branched-chain amino acid ABC transporter permease [K01997]
* O5O51_14550: branched-chain amino acid ABC transporter permease [K01997]
* O5O51_03565: branched-chain amino acid ABC transporter permease [K01998]
* O5O51_07530: branched-chain amino acid ABC transporter permease [K01998]
* O5O51_14125: branched-chain amino acid ABC transporter permease [K01998]
* O5O51_14540: branched-chain amino acid ABC transporter permease [K01998]
* O5O51_03570: ABC transporter ATP-binding protein [K01995]
* O5O51_11625: ATP-binding cassette domain-containing protein [K01995]
* O5O51_14145: ABC transporter ATP-binding protein [K01995]
* O5O51_14555: ABC transporter ATP-binding protein [K01995]
* O5O51_03575: ABC transporter ATP-binding protein [K01996]
* O5O51_07540: ABC transporter ATP-binding protein [K01996]
* O5O51_11620: ABC transporter ATP-binding protein [K01996]
* O5O51_14140: ABC transporter ATP-binding protein [K01996]
* O5O51_14530: ABC transporter ATP-binding protein [K01996]
* O5O51_13365: extracellular solute-binding protein [K13893]
* O5O51_13360: ABC transporter permease subunit [K13894]
* O5O51_13355: ABC transporter permease [K13895]
* O5O51_13350: ABC transporter ATP-binding protein [K13896]
* O5O51_05220: zinc ABC transporter substrate-binding protein [K09815]
* O5O51_05235: metal ABC transporter permease [K09816]
* O5O51_05230: metal ABC transporter ATP-binding protein [K09817; EC 7.2.2.20]
* O5O51_10805: metal ABC transporter substrate-binding protein [K11604]
* O5O51_10795: metal ABC transporter permease [K11605]
* O5O51_10790: metal ABC transporter permease [K11606]
* O5O51_10800: manganese/iron ABC transporter ATP-binding protein [K11607]
* O5O51_11660: biotin transporter BioY [K03523]
* O5O51_11665: energy-coupling factor transporter transmembrane component T [K16783]
* O5O51_11670: ABC transporter ATP-binding protein [K16784; EC 7.6.2.-]
* O5O51_00090: sugar transporter [K10107]
* O5O51_03460: capsule biosynthesis protein [K10107]
* O5O51_00085: ABC transporter permease [K09688]
* O5O51_00095: ABC transporter ATP-binding protein [K09689; EC 7.6.2.12]
* O5O51_03455: ATP-binding cassette domain-containing protein [K09689; EC 7.6.2.12]
* O5O51_05995: lipoprotein-releasing ABC transporter permease subunit [K09808]
* O5O51_06000: ABC transporter ATP-binding protein [K09810; EC 7.6.2.-]
* ccmD (O5O51_07390): heme exporter protein CcmD [K02196]
* O5O51_07385: heme ABC transporter permease [K02195]
* ccmB (O5O51_07380): heme exporter protein CcmB [K02194]
* ccmA (O5O51_07375): heme ABC exporter ATP-binding protein CcmA [K02193; EC 7.6.2.5]
* lptF (O5O51_08595): LPS export ABC transporter permease LptF [K07091]
* lptG (O5O51_08600): LPS export ABC transporter permease LptG [K11720]
* lptB (O5O51_15310): LPS export ABC transporter ATP-binding protein [K06861; EC 7.5.2.5]
* O5O51_01705: cell division protein FtsX [K09811]
* O5O51_01700: ATP-binding cassette domain-containing protein [K09812]
* O5O51_01910: ABC transporter ATP-binding protein [K11085; EC 7.5.2.6]
* O5O51_06110: ABC transporter ATP-binding protein/permease [K24821]
* O5O51_00905: type I secretion system permease/ATPase [K12536]
* O5O51_08040: type I secretion system permease/ATPase [K12536]
* O5O51_14080: type I secretion system permease/ATPase [K12536]

The pathway described above: ABC transporters - Sinirhodobacter sp. HNIBRBA609
KEGG pathway sinr02010
Class: Environmental Information Processing > Membrane transport

The ATP-binding cassette (ABC) transporters form one of the largest known protein families, and are widespread in bacteria, archaea, and eukaryotes. They couple ATP hydrolysis to active transport of a wide variety of substrates such as ions, sugars, lipids, sterols, peptides, proteins, and drugs. The structure of a prokaryotic ABC transporter usually consists of three components; typically two integral membrane proteins each having six transmembrane segments, two peripheral proteins that bind and hydrolyze ATP, and a periplasmic (or lipoprotein) substrate-binding protein. Many of the genes for the three components form operons as in fact observed in many bacterial and archaeal genomes. On the other hand, in a typical eukaryotic ABC transporter, the membrane spanning protein and the ATP-binding protein are fused, forming a multi-domain protein with the membrane-spanning domain (MSD) and the nucleotide-binding domain (NBD).
